Organism: Utricularia gibba
Source: MapMan bin assignment (PLAZA 5.0)

Genes assigned to this bin (3):
- unitig_0.g2179
- unitig_747.g21401
- unitig_749.g13540

MapMan bin: Coenzyme metabolism > tetrapyrrol biosynthesis > protoporphyrin IX formation > uroporphyrinogen III decarboxylase
Identifier: 7.12.4.1
Parent bin: Coenzyme metabolism > tetrapyrrol biosynthesis > protoporphyrin IX formation
